Organism: Bizionia M204, genome GCF_023205095.1 (Bacteroidota); 3 of 3 orthologous groups of one pathway present.

- LipA, Lipoate synthase (COG0320; EC 2.8.1.8): GMA17_RS09805 (WP_248395523.1, 292 aa)
- LipB, Lipoate-protein ligase B (COG0321; EC 2.3.1.181): GMA17_RS00945 (WP_248398109.1, 239 aa)
- LplA, Lipoate-protein ligase A (COG0095; EC 6.3.1.20): GMA17_RS14165 (WP_248397284.1, 332 aa)

Pathway or system: Lipoate biosynthesis.
